EMBL GEMs Janibacter corallicola NBRC 107790: Polyprenyl Metabolism
Organism: Janibacter corallicola NBRC 107790
5 reactions and 2 genes.
The model file names no subsystems; reactions are grouped by the subsystem or pathway that their identifiers have in BiGG, VMH, KEGG or MetaCyc, so a group may be only a fragment of its pathway.

reaction | equation | compartment | EC | gene rule | PMID
DCPDPS | Farnesyl diphosphate + 7 Isopentenyl diphosphate → 7 Diphosphate + (E,E,E,E,E,E,E,Z,Z) Decaprenyl diphosphate | cytosol | - | - | -
UDPDPS2 | Isopentenyl diphosphate + (E,E,E,E,E,E,E,Z,Z) Decaprenyl diphosphate → Diphosphate + Undecaprenyl diphosphate | cytosol | - | WP_068254133.1 | -
DPPS: Decaprenyl synthase | Farnesyl diphosphate + 7 Isopentenyl diphosphate → 7 Diphosphate + All trans Decaprenyl diphosphate | cytosol | 2.5.1.91 | - | -
UDPDPS: Undecaprenyl-diphosphate synthase | Isopentenyl diphosphate + All trans Decaprenyl diphosphate → Diphosphate + Undecaprenyl diphosphate | cytosol | - | WP_068254133.1 | -
MECDPDH: 2C-methyl-D-erythritol 2,4 cyclodiphosphate dehydratase | 2-C-methyl-D-erythritol 2,4-cyclodiphosphate + H+ → 1-hydroxy-2-methyl-2-(E)-butenyl 4-diphosphate + H2O | cytosol | - | WP_068251680.1 | -

Genes: WP_068251680.1, WP_068254133.1